One subsystem of Gut microbiome atlas model msp_1711, a genome-scale metabolic model of unclassified Roseburia (metagenomic species pangenome msp_1711): 13 reactions.
The model file names no subsystems; reactions are grouped by the subsystem or pathway that their identifiers have in BiGG, VMH, KEGG or MetaCyc, so a group may be only a fragment of its pathway.

1. beta-D-Glucoside glucohydrolase, EC 3.2.1.21
   H2O + CELB → 2 beta-D-Glucose  (cytosol)

2. 1,4-beta-D-Glucan glucohydrolase, EC 3.2.1.74, 3.2.1.21
   H2O + CELB → 2 D-Glucose  (cytosol)

3. Amylomaltase (maltotriose), EC 2.4.1.25
   Maltose + Amylotriose ⇌ D-Glucose + Maltotetraose  (cytosol)

4. Amylomaltase (maltotetraose), EC 2.4.1.25
   Maltose + Maltotetraose ⇌ D-Glucose + Maltopentaose  (cytosol)

5. Amylomaltase (maltopentaose), EC 2.4.1.25
   Maltose + Maltopentaose ⇌ D-Glucose + Maltohexaose  (cytosol)

6. Sucrose:orthophosphate alpha-D-glucosyltransferase, EC 2.4.1.7
   Phosphate + H+ + Sucrose ⇌ D-Fructose + Glucose-1-phosphate  (cytosol)

7. ATP:alpha-D-glucose-1-phosphate adenyltransferase, EC 2.7.7.27
   ATP + Glucose-1-phosphate ⇌ PPi + ADPglucose  (cytosol)

8. 1,4-alpha-D-Glucan:orthophosphate alpha-D-glucosyltransferase, EC 2.4.1.1
   Phosphate + H+ + Starch ⇌ Glucose-1-phosphate + Amylose  (cytosol)

9. beta-D-Glucose 1-phosphate 1,6-phosphomutase, EC 5.4.2.6
   beta-D-Glucose 1-phosphate ⇌ beta-D-Glucose 6-phosphate  (cytosol)

10. Cyclomaltodextrin dextrin-hydrolase (decyclizing), EC 3.2.1.54
   H2O + Cyclomaltodextrin → Maltodextrin  (cytosol)

11. D-Glucoside glucohydrolase, EC 3.2.1.21
   H2O + D-Glucoside → D-Glucose + ROH  (cytosol)

12. 1,4-alpha-D-Glucan maltohydrolase, EC 3.2.1.2
   Starch → 4 D-Glucose + Maltose  (cytosol)

13. alpha-D-Glucoside glucohydrolase, EC 3.2.1.20
   H2O + Maltose → 2 D-Glucose  (cytosol)

Subsystem: Starch and sucrose metabolism